Spermidine biosynthesis in Jiangella mangrovi

Class: Amine and polyamine biosynthesis. Proteins placed by automatic annotation (unreviewed entries).

Sub-pathway: spermidine from putrescine
Step 1 of 1: spermidine synthase (EC 2.5.1.16). Genes: speE (HD601_001496, A0A7W9GNN9)
  S-adenosyl 3-(methylsulfanyl)propylamine + putrescine = S-methyl-5'-thioadenosine + spermidine + H(+) [RHEA:12721]
